Pentose phosphate pathway in Oceanimonas sp. (strain GK1)
Subsystem of Path2Models BMID000000141994, a genome-scale metabolic model of Oceanimonas sp. (strain GK1). It holds 20 reactions and 33 genes.
The model assigns no subsystems; reactions are grouped by the KEGG pathway of their KEGG reaction, so a group may be only a fragment of its pathway. Arrows are two-way because the pipeline did not curate directions.

- D-fructofuranose 1,6-bisphosphate(4-) ⇌ D-glyceraldehyde 3-phosphate + glycerone phosphate in the intracellular. D-fructose-1,6-bisphosphate D-glyceraldehyde-3-phosphate-lyase (glycerone-phosphate-forming) (EC 4.1.2.13), encoded by GU3_13045 or MetaCyc_GI6E_2708_MONOMER. KEGG R01068, R01070.
- pyruvate + D-glyceraldehyde 3-phosphate ⇌ 2-dehydro-3-deoxy-6-phosphonato-D-gluconate(3-) in the intracellular. 2-dehydro-3-deoxy-D-gluconate-6-phosphate D-glyceraldehyde-3-phosphate-lyase (EC 4.1.2.-, 4.1.2.14), encoded by GU3_10970. KEGG R05605.
- D-glyceraldehyde 3-phosphate + acetaldehyde ⇌ 2-deoxy-D-ribofuranose 5-phosphate(2-) in the intracellular. 2-deoxy-D-ribose-5-phosphate acetaldehyde-lyase (D-glyceraldehyde-3-phosphate-forming) (EC 4.1.2.4), encoded by GU3_05040 or MetaCyc_GI6E_1056_MONOMER. KEGG R01066.
- H(+) + 2-deoxy-D-ribofuranose 5-phosphate(2-) + ADP ⇌ ATP + Deoxyribose in the intracellular. R02750 (EC 2.7.1.15), encoded by GU3_07535. KEGG R02750.
- 2-deoxy-alpha-D-ribose 1-phosphate(2-) ⇌ 2-deoxy-D-ribofuranose 5-phosphate(2-) in the intracellular. 2-deoxy-D-ribose 1-phosphate 1,5-phosphomutase (EC 5.4.2.7), encoded by GU3_05045 or MetaCyc_GI6E_1057_MONOMER. KEGG R02749.
- sedoheptulose 7-phosphate(2-) + D-glyceraldehyde 3-phosphate ⇌ D-xylulose 5-phosphate(2-) + D-ribose 5-phosphate in the intracellular. Sedoheptulose-7-phosphate:D-glyceraldehyde-3-phosphate glycolaldehyde transferase (EC 2.2.1.1), encoded by GU3_08355 or MetaCyc_GI6E_1742_MONOMER. KEGG R01641.
- H(+) + AMP + 5-phosphoribosyl diphosphate ⇌ ATP + D-ribose 5-phosphate in the intracellular. ATP:D-ribose-5-phosphate diphosphotransferase (EC 2.7.6.1), encoded by GU3_01180 or GU3_06245 or MetaCyc_GI6E_241_MONOMER or MetaCyc_GI6E_1315_MONOMER. KEGG R01049.
- alpha-D-ribose 1-phosphate(2-) ⇌ D-ribose 5-phosphate in the intracellular. D-Ribose 1,5-phosphomutase (EC 5.4.2.2, 5.4.2.7), encoded by GU3_05045 or GU3_11190 or MetaCyc_GI6E_1057_MONOMER. KEGG R01057.
- H(+) + ADP + D-ribose 5-phosphate ⇌ ATP + beta-D-ribose in the intracellular. ATP:D-ribose 5-phosphotransferase (EC 2.7.1.15), encoded by GU3_07535. KEGG R01051.
- D-ribulose 5-phosphate(2-) ⇌ D-ribose 5-phosphate in the intracellular. D-ribose-5-phosphate aldose-ketose-isomerase (EC 5.3.1.20, 5.3.1.6), encoded by GU3_07415 or MetaCyc_GI6E_1552_MONOMER. KEGG R01056.
- D-xylulose 5-phosphate(2-) ⇌ D-ribulose 5-phosphate(2-) in the intracellular. D-Ribulose-5-phosphate 3-epimerase (EC 5.1.3.1), encoded by GU3_14915 or MetaCyc_GI6E_3086_MONOMER. KEGG R01529.
- D-xylulose 5-phosphate(2-) + D-erythrose 4-phosphate(2-) ⇌ D-glyceraldehyde 3-phosphate + beta-D-fructofuranose 6-phosphate(2-) in the intracellular. D-Fructose 6-phosphate:D-glyceraldehyde-3-phosphate glycolaldehyde transferase (EC 2.2.1.1), encoded by GU3_08355 or MetaCyc_GI6E_1742_MONOMER. KEGG R01067, R01830.
- D-erythrose 4-phosphate(2-) + beta-D-fructofuranose 6-phosphate(2-) ⇌ sedoheptulose 7-phosphate(2-) + D-glyceraldehyde 3-phosphate in the intracellular. sedoheptulose-7-phosphate:D-glyceraldehyde-3-phosphate glyceronetransferase (EC 2.2.1.2), encoded by GU3_12700 or MetaCyc_GI6E_2641_MONOMER. KEGG R01827, R08575.
- H2O + NADP(+) + D-glyceraldehyde 3-phosphate ⇌ 2 H(+) + 3-phospho-D-glycerate + NADPH in the intracellular. D-glyceraldehyde 3-phosphate:NADP+ oxidoreductase (EC 1.2.1.9), encoded by MetaCyc_GI6E_469_MONOMER or MetaCyc_GI6E_2571_MONOMER. KEGG R01058.
- H(+) + D-fructofuranose 1,6-bisphosphate(4-) + ADP ⇌ ATP + beta-D-fructofuranose 6-phosphate(2-) in the intracellular. ATP:D-fructose-6-phosphate 1-phosphotransferase (EC 2.7.1.11), encoded by GU3_10580 or GU3_01390 or GU3_09270 or MetaCyc_GI6E_2198_MONOMER. KEGG R00756, R04779.
- H2O + D-fructofuranose 1,6-bisphosphate(4-) ⇌ beta-D-fructofuranose 6-phosphate(2-) + phosphate in the intracellular. D-Fructose-1,6-bisphosphate 1-phosphohydrolase (EC 3.1.3.11), encoded by GU3_01390 or GU3_09270 or GU3_10580 or MetaCyc_GI6E_283_MONOMER or MetaCyc_GI6E_1928_MONOMER. KEGG R00762, R04780.
- beta-D-fructofuranose 6-phosphate(2-) ⇌ alpha-D-glucose 6-phosphate(2-) in the intracellular. alpha-D-Glucose 6-phosphate ketol-isomerase (EC 5.3.1.9), encoded by GU3_12775 or MetaCyc_GI6E_2656_MONOMER. KEGG R02740.
- alpha-D-glucose 6-phosphate(2-) ⇌ beta-D-glucose 6-phosphate(2-) in the intracellular. alpha-D-Glucose 6-phosphate ketol-isomerase (EC 5.1.3.15, 5.3.1.9), encoded by GU3_12775 or GU3_14755. KEGG R02739.
- H(+) + AMP + D-fructofuranose 1,6-bisphosphate(4-) ⇌ ADP + beta-D-fructofuranose 6-phosphate(2-) in the intracellular. ADP:D-fructose-6-phosphate 1-phosphotransferase (EC 2.7.1.146), encoded by GU3_01390 or GU3_09270 or GU3_10580. KEGG R05805, R09084.
- H(+) + 2-phospho-D-glycerate + ADP ⇌ D-glycerate + ATP in the intracellular. ATP:(R)-glycerate 2-phosphotransferase (EC 2.7.1.165, 2.7.1.31), encoded by MetaCyc_GI6E_582_MONOMER. KEGG R08572.

Genes: GU3_13045, MetaCyc_GI6E_2708_MONOMER, GU3_10580, GU3_01390, GU3_09270, MetaCyc_GI6E_2198_MONOMER, MetaCyc_GI6E_283_MONOMER, MetaCyc_GI6E_1928_MONOMER, GU3_12775, MetaCyc_GI6E_2656_MONOMER, GU3_14755, GU3_10970, GU3_07535, GU3_05045, MetaCyc_GI6E_1057_MONOMER, GU3_05040, MetaCyc_GI6E_1056_MONOMER, GU3_01180, GU3_06245, MetaCyc_GI6E_241_MONOMER, MetaCyc_GI6E_1315_MONOMER, GU3_11190, GU3_08355, MetaCyc_GI6E_1742_MONOMER, GU3_07415, MetaCyc_GI6E_1552_MONOMER, GU3_14915, MetaCyc_GI6E_3086_MONOMER, GU3_12700, MetaCyc_GI6E_2641_MONOMER, MetaCyc_GI6E_469_MONOMER, MetaCyc_GI6E_2571_MONOMER, MetaCyc_GI6E_582_MONOMER